Organism: Thermobaculum terrenum ATCC BAA-798. Proteins placed by automatic annotation (unreviewed entries).

Sub-pathway: glutaryl-CoA from L-lysine
Step 6 of 6: dihydrolipoyllysine-residue succinyltransferase (EC 2.3.1.61). Genes: Tter_0332 (D1CE98)
  N(6)-[(R)-dihydrolipoyl]-L-lysyl-[protein] + succinyl-CoA = N(6)-[(R)-S(8)-succinyldihydrolipoyl]-L-lysyl-[protein] + CoA [RHEA:15213]

Pathway: L-lysine degradation via saccharopine pathway (amino-acid degradation) in Thermobaculum terrenum ATCC BAA-798.
